Organism: Salvia bowleyana
Source: MapMan bin assignment (PLAZA 5.0)

Genes assigned to this bin (1):
- SalBow6G2249

MapMan bin: Protein homeostasis > proteolysis > serine-type peptidase activities > mitochondrion Clp-type protease complex > proteolytic component ClpP2
Identifier: 19.4.2.8.1
Parent bin: Protein homeostasis > proteolysis > serine-type peptidase activities > mitochondrion Clp-type protease complex
